Organism: Bacillus swezeyi. Proteins placed by automatic annotation (unreviewed entries).

Sub-pathway: glycine from L-serine
Step 1 of 1: glycine hydroxymethyltransferase (EC 2.1.2.1). Genes: glyA (BW143_03020, A0A1R1S142)
  (6R)-5,10-methylene-5,6,7,8-tetrahydrofolate + glycine + H2O = (6S)-5,6,7,8-tetrahydrofolate + L-serine [RHEA:15481]

Pathway: glycine biosynthesis (amino-acid biosynthesis) in Bacillus swezeyi.
